One subsystem of EMBL GEMs Virgibacillus dokdonensis Marseille P2545, a genome-scale metabolic model of Virgibacillus dokdonensis Marseille P2545: 4 reactions and 4 genes.
The model file names no subsystems; reactions are grouped by the subsystem or pathway that their identifiers have in BiGG, VMH, KEGG or MetaCyc, so a group may be only a fragment of its pathway.

- AMP + Inorganic triphosphate <-> ADP + Diphosphate in the cytosol. Adenylate kinase (Inorganic triphosphate) (EC 2.7.4.3), encoded by WP_073012624.1.
- CMP + H+ + H2O -> Ammonium + UMP in the cytosol. CMP deaminase (EC 3.5.4.12), encoded by WP_077703494.1.
- ATP + Ammonium + UTP -> ADP + CTP + 2 H+ + Phosphate in the cytosol. CTP synthase  NH3 (EC 6.3.4.2), encoded by WP_077706438.1.
- H+ + H2O + 5-Methylcytosine <-> Ammonium + Thymine in the cytosol. 5-Methylcytosine aminohydrolase (EC 3.5.4.1), encoded by WP_077701759.1.

Subsystem: Nucleotide Metabolism